A KEGG organism pathway
Organism: Leclercia pneumoniae (Prokaryotes > Bacteria > Enterobacteria > Leclercia)
The steps and any description are KEGG's general ones. This genome's genes are matched to them by orthology.
Only part of this genome's gene assignments is listed here.

## Reactions
* Chloroacetaldehyde => Chloroacetic acid. Chloroacetaldehyde + NAD+ + H2O <=> Chloroacetic acid + NADH + H+ (R05286, EC 1.2.1.3). Catalysed by aldehyde dehydrogenase (NAD+): KQ929_17995.
* trans-3-Chloro-2-propene-1-ol => trans-3-Chloroallyl aldehyde. trans-3-Chloro-2-propene-1-ol + NAD+ <=> trans-3-Chloroallyl aldehyde + NADH + H+ (R05233, EC 1.1.1.1). Catalysed by S-(hydroxymethyl)glutathione dehydrogenase / alcohol dehydrogenase: KQ929_10605; acetaldehyde dehydrogenase / alcohol dehydrogenase: adhE (KQ929_08665); alcohol dehydrogenase, propanol-preferring: adhP (KQ929_10055); alcohol dehydrogenase: fucO (KQ929_21005).
* trans-3-Chloroallyl aldehyde => trans-3-Chloroacrylic acid. trans-3-Chloroallyl aldehyde + H2O <=> trans-3-Chloroacrylic acid + 2 H+ (R05237, EC 1.2.1.3). Catalysed by aldehyde dehydrogenase (NAD+): KQ929_17995.
* cis-3-Chloro-2-propene-1-ol => cis-3-Chloroallyl aldehyde. cis-3-Chloro-2-propene-1-ol + NAD+ <=> cis-3-Chloroallyl aldehyde + NADH + H+ (R05234, EC 1.1.1.1). Catalysed by S-(hydroxymethyl)glutathione dehydrogenase / alcohol dehydrogenase: KQ929_10605; acetaldehyde dehydrogenase / alcohol dehydrogenase: adhE; alcohol dehydrogenase, propanol-preferring: adhP; alcohol dehydrogenase: fucO.
* cis-3-Chloroallyl aldehyde => cis-3-Chloroacrylic acid. cis-3-Chloroallyl aldehyde + H2O <=> cis-3-Chloroacrylic acid + 2 H+ (R05238, EC 1.2.1.3). Catalysed by aldehyde dehydrogenase (NAD+): KQ929_17995.

The pathway described above: Chloroalkane and chloroalkene degradation - Leclercia pneumoniae
KEGG pathway lpnu00625
Class: Metabolism > Xenobiotics biodegradation and metabolism
